# Coenzyme metabolism > molybdenum cofactor biosynthesis > molybdopterin biosynthesis > molybdopterin synthase complex

Organism: Panicum hallii
Source: MapMan bin assignment (PLAZA 5.0)

Coenzyme metabolism > molybdenum cofactor biosynthesis > molybdopterin biosynthesis > molybdopterin synthase complex > catalytic component CNX6 (1):
- Pahal.1G032100

Coenzyme metabolism > molybdenum cofactor biosynthesis > molybdopterin biosynthesis > molybdopterin synthase complex > sulfur carrier component CNX7 (1):
Pahal.1G269500

Identifier: 7.1.2.2
Parent bin: Coenzyme metabolism > molybdenum cofactor biosynthesis > molybdopterin biosynthesis
Child terms with annotated genes: Coenzyme metabolism > molybdenum cofactor biosynthesis > molybdopterin biosynthesis > molybdopterin synthase complex > catalytic component CNX6 (1); Coenzyme metabolism > molybdenum cofactor biosynthesis > molybdopterin biosynthesis > molybdopterin synthase complex > sulfur carrier component CNX7 (1)
